Protein biosynthesis > organelle machinery > mitochondrial ribosome > small ribosomal subunit proteome > component mtRPS17
Brassica oleracea, MapMan bin assignment (PLAZA 5.0)

Identifier: 17.7.1.2.15
Parent bin: Protein biosynthesis > organelle machinery > mitochondrial ribosome > small ribosomal subunit proteome

Genes assigned to this bin (2):
- BolC5t33384H
- BolC8t47225H
